UDP-alpha-D-glucuronate biosynthesis in Asaccharospora irregularis DSM 2635

Class: Nucleotide-sugar biosynthesis. Proteins placed by automatic annotation (unreviewed entries).

Sub-pathway: UDP-alpha-D-glucuronate from UDP-alpha-D-glucose
Step 1 of 1: UDP-glucose 6-dehydrogenase (EC 1.1.1.22). Genes: SAMN04488530_11620 (A0A1M5PUK0)
  UDP-alpha-D-glucose + 2 NAD(+) + H2O = UDP-alpha-D-glucuronate + 2 NADH + 3 H(+) [RHEA:23596]
